One subsystem of AGORA2 Brachyspira aalborgi PC2777IV, a genome-scale metabolic model of Brachyspira aalborgi PC2777IV, version 2.01: 8 reactions and 8 genes.

1. arabinose-5-phosphate isomerase, EC 5.3.1.13
   D-ribulose 5-phosphate(2-) <=> D-Arabinose 5-phosphate  (cytosol)
   Genes: Brachyspira_aalborgi_PC2777IV__.RAST.CDS.1289
   MetaNetX MNXR300

2. L-arabinitol:NADP oxidoreductase, EC 1.1.1.21
   L-arabinitol + NADP+ <=> L-arabinose + H+ + NADPH  (cytosol)
   Genes: Brachyspira_aalborgi_PC2777IV__.RAST.CDS.2120
   MetaNetX MNXR757

3. glucuronate isomerase (D-glucuronate), EC 5.3.1.12
   D-glucuronate <=> D-Fructuronate  (cytosol)
   Genes: Brachyspira_aalborgi_PC2777IV__.RAST.CDS.362
   MetaNetX MNXR2849

4. Mannonate oxidoreductase, EC 1.1.1.57
   D-Mannonate + NAD+ <=> D-Fructuronate + H+ + NADH  (cytosol)
   Genes: Brachyspira_aalborgi_PC2777IV__.RAST.CDS.364
   MetaNetX MNXR3421

5. glucuronate isomerase (D-galacturonate), EC 5.3.1.12
   D-Galacturonate <=> D-Tagaturonate  (cytosol)
   Genes: Brachyspira_aalborgi_PC2777IV__.RAST.CDS.362
   MetaNetX MNXR84894

6. D-mannonate hydrolyase, EC 4.2.1.8
   D-Mannonate => 2-Dehydro-3-deoxy-D-gluconate + H2O  (cytosol)
   Genes: Brachyspira_aalborgi_PC2777IV__.RAST.CDS.363
   MetaNetX MNXR3617

7. 2-dehydro-3-deoxygluconokinase, EC 2.7.1.178, 2.7.1.45
   2-Dehydro-3-deoxy-D-gluconate + ATP => 2-Dehydro-3-deoxy-D-gluconate 6-phosphate + ADP + H+  (cytosol)
   Genes: Brachyspira_aalborgi_PC2777IV__.RAST.CDS.370 or Brachyspira_aalborgi_PC2777IV__.RAST.CDS.2054

8. Rhamnulokinase, EC 2.7.1.5
   ATP + L-xylulose <=> ADP + H+ + L-Xylulose 1-phosphate  (cytosol)
   Genes: Brachyspira_aalborgi_PC2777IV__.RAST.CDS.2524
   MetaNetX MNXR73818

Subsystem: Pentose and glucuronate interconversions